One subsystem of AGORA2 Clostridioides difficile ERR1204032, a genome-scale metabolic model of Clostridioides difficile ERR1204032, version 2.01: 4 reactions and 5 genes.

1. Adenine Phosphoribosyltransferase, EC 2.4.2.7, 2.4.2.8
   Adenine + 5-Phospho-alpha-D-ribose 1-diphosphate → AMP + Diphosphate  (cytosol)
   Genes: ERR1204032.contigs.RAST.CDS.623

2. Guanine Phosphoribosyltransferase, EC 2.4.2.22, 2.4.2.7, 2.4.2.8
   Guanine + 5-Phospho-alpha-D-ribose 1-diphosphate → GMP + Diphosphate  (cytosol)
   Genes: ERR1204032.contigs.RAST.CDS.2163 or ERR1204032.contigs.RAST.CDS.2950

3. Hypoxanthine Phosphoribosyltransferase (Hypoxanthine), EC 2.4.2.8
   Hypoxanthine + 5-Phospho-alpha-D-ribose 1-diphosphate → IMP + Diphosphate  (cytosol)
   Genes: ERR1204032.contigs.RAST.CDS.2163 or ERR1204032.contigs.RAST.CDS.2950

4. uracil phosphoribosyltransferase, EC 2.4.2.9
   5-Phospho-alpha-D-ribose 1-diphosphate + uracil → Diphosphate + UMP  (cytosol)
   Genes: ERR1204032.contigs.RAST.CDS.2259 and (ERR1204032.contigs.RAST.CDS.1275 or ERR1204032.contigs.RAST.CDS.2259)

Subsystem: Nucleotide salvage pathway